Organism: Secale cereale
Source: MapMan bin assignment (PLAZA 5.0)

Genes assigned to this bin (2):
- GWHGASIY024424
- GWHGASIY041800

MapMan bin: Protein homeostasis > ubiquitin-proteasome system > ubiquitin-fold protein conjugation > Cullin-based ubiquitylation complexes > SKP1-CUL1-FBX (SCF) E3 ubiquitin ligase complexes > adaptor protein exchange factor (CAND1)
Identifier: 19.2.2.8.1.5
Parent bin: Protein homeostasis > ubiquitin-proteasome system > ubiquitin-fold protein conjugation > Cullin-based ubiquitylation complexes > SKP1-CUL1-FBX (SCF) E3 ubiquitin ligase complexes
